# Pseudomonas fragariae (ex Marin et al. 2024) CST0086

Carbohydrate-active enzymes of this genome, by CAZy family (locus or protein name [GenBank protein]).
Taxonomy ID: 3080056
Lineage: cellular organisms; Bacteria; Pseudomonadati; Pseudomonadota; Gammaproteobacteria; Pseudomonadales; Pseudomonadaceae; Pseudomonas
Glycoside Hydrolases (GH) in 43 proteins; GlycosylTransferases (GT) in 49 proteins; Polysaccharide Lyases (PL) in 7 proteins; Carbohydrate Esterases (CE) in 2 proteins; Auxiliary Activitys (AA) in 1 proteins; Carbohydrate-Binding Modules (CBM) in 10 proteins

GH1 (1): ACTAB3_17725 [XYT64972.1]
GH3 (5): ACTAB3_19000 [XYT65197.1]; ACTAB3_23930 (BglX) [XYT66109.1]; ACTAB3_20275 (NagZ) [XYT65436.1]; ACTAB3_12305 [XYT69167.1]; ACTAB3_19580 [XYT65307.1]
GH5 (1): ACTAB3_00585 [XYT66677.1]
GH10 (1): ACTAB3_26490 [XYT66592.1]
GH13 (4): ACTAB3_16305 [XYT64724.1]; ACTAB3_18795 [XYT65160.1]; ACTAB3_17905 (TreS) [XYT65005.1]; ACTAB3_16310 (TreS) [XYT64725.1]
GH15 (2): ACTAB3_18750 [XYT65151.1]; ACTAB3_15310 [XYT64537.1]
GH17+GT2 (1): ACTAB3_10580 [XYT68500.1]
GH18+CBM12 (1): ACTAB3_01375 [XYT66823.1]
GH19 (2): ACTAB3_00485 [XYT66658.1]; ACTAB3_14305 [XYT64353.1]
GH23 (5): ACTAB3_10260 (MltF) [XYT68439.1]; ACTAB3_09845 [XYT68362.1]; ACTAB3_20345 [XYT65449.1]; ACTAB3_00140 [XYT64221.1]; ACTAB3_13755 [XYT64246.1]
GH23+CBM50+CBM50+CBM50 (1): ACTAB3_12205 [XYT68795.1]
GH32 (1): ACTAB3_07650 [XYT67961.1]
GH33 (1): ACTAB3_21430 [XYT65653.1]
GH39 (1): ACTAB3_20400 [XYT65460.1]
GH68 (2): ACTAB3_13975 [XYT64288.1]; ACTAB3_07620 [XYT67956.1]
GH73 (1): ACTAB3_21245 (FlgJ) [XYT65618.1]
GH77 (1): ACTAB3_18790 (MalQ) [XYT65159.1]
GH102 (1): ACTAB3_08340 (MltA) [XYT68086.1]
GH103 (2): ACTAB3_25760 (MltB) [XYT66456.1]; ACTAB3_25730 [XYT66450.1]
GH128 (1): ACTAB3_18985 [XYT65195.1]
GH186 (2): ACTAB3_05005 [XYT67493.1]; ACTAB3_02900 [XYT67103.1]
GHnc (3): ACTAB3_07755 [XYT67982.1]; ACTAB3_00055 [XYT64205.1]; ACTAB3_07065 [XYT67869.1]
GT2 (14): ACTAB3_08570 [XYT68123.1]; ACTAB3_17670 (ArnC) [XYT64961.1]; ACTAB3_08515 [XYT69139.1]; ACTAB3_21225 [XYT65614.1]; ACTAB3_19970 [XYT65375.1]; ACTAB3_18825 [XYT65166.1]; ACTAB3_05010 (MdoH) [XYT67494.1]; ACTAB3_08535 [XYT68116.1]; ACTAB3_14465 [XYT64383.1]; ACTAB3_05300 [XYT67545.1]; ACTAB3_09190 (Alg8) [XYT68242.1]; ACTAB3_09620 [XYT68322.1]; ACTAB3_19990 [XYT65379.1]; ACTAB3_03015 [XYT67122.1]
GT2+GT2 (2): ACTAB3_21230 [XYT65615.1]; ACTAB3_08550 [XYT68119.1]
GT4 (10): ACTAB3_20410 [XYT65462.1]; ACTAB3_20405 [XYT65461.1]; ACTAB3_20005 [XYT65382.1]; ACTAB3_08940 [XYT68193.1]; ACTAB3_05775 [XYT67635.1]; ACTAB3_17735 [XYT69204.1]; ACTAB3_20000 [XYT65381.1]; ACTAB3_19995 [XYT65380.1]; ACTAB3_05810 [XYT67642.1]; ACTAB3_20395 [XYT65459.1]
GT5 (1): ACTAB3_18780 (GlgA) [XYT65157.1]
GT9 (2): ACTAB3_05765 (WaaF) [XYT67633.1]; ACTAB3_05770 (WaaC) [XYT67634.1]
GT19 (1): ACTAB3_10700 (LpxB) [XYT68524.1]
GT28 (1): ACTAB3_24475 (MurG) [XYT66217.1]
GT30 (1): ACTAB3_05875 (WaaA) [XYT67655.1]
GT32 (1): ACTAB3_09135 [XYT68231.1]
GT35 (1): ACTAB3_04990 [XYT67490.1]
GT51 (4): ACTAB3_01225 (MtgA) [XYT66794.1]; ACTAB3_08105 (MrcB) [XYT68050.1]; ACTAB3_05145 [XYT69107.1]; ACTAB3_25885 (PbpC) [XYT66478.1]
GT73 (1): ACTAB3_16340 [XYT64731.1]
GT83 (1): ACTAB3_17685 (ArnT) [XYT64964.1]
GT104 (1): ACTAB3_22085 (EarP) [XYT65767.1]
GT119 (2): ACTAB3_24480 (FtsW) [XYT66218.1]; ACTAB3_25765 (RodA) [XYT69276.1]
GTnc (5): ACTAB3_16070 [XYT64678.1]; ACTAB3_21360 [XYT65640.1]; ACTAB3_09030 [XYT68211.1]; ACTAB3_05825 [XYT67645.1]; ACTAB3_23275 [XYT65986.1]
PL1 (2): ACTAB3_23890 [XYT66102.1]; ACTAB3_23140 [XYT65961.1]
PL3 (1): ACTAB3_09820 [XYT68357.1]
PL5 (1): ACTAB3_09160 [XYT68236.1]
PL7 (2): ACTAB3_05700 [XYT67620.1]; ACTAB3_20750 [XYT65524.1]
PL9 (1): ACTAB3_08180 [XYT69132.1]
CE4 (1): ACTAB3_12460 (PuuE) [XYT68839.1]
CE11 (1): ACTAB3_24445 (LpxC) [XYT66211.1]
AA10 (1): ACTAB3_18095 [XYT65039.1]
CBM48+GH13 (3): ACTAB3_18785 (TreZ) [XYT65158.1]; ACTAB3_18805 (GlgX) [XYT65162.1]; ACTAB3_16315 (GlgB) [XYT64726.1]
CBM50 (4): ACTAB3_06020 [XYT67680.1]; ACTAB3_02235 (LysM) [XYT66983.1]; ACTAB3_10785 [XYT68540.1]; ACTAB3_03240 [XYT67163.1]
CBMnc+CBMnc (1): ACTAB3_17710 [XYT64969.1]